Valine, leucine and isoleucine degradation - Kingella oralis
KEGG pathway koa00280
Organism: Kingella oralis (Prokaryotes > Bacteria > Betaproteobacteria > Kingella)
Derived from the reference map by orthology, which does not show that the pathway is active here.
Only part of this genome's gene assignments is listed here.
Class: Metabolism > Amino acid metabolism

Reactions
- L-Leucine <=> 4-Methyl-2-oxopentanoate. L-Leucine + 2-Oxoglutarate <=> 4-Methyl-2-oxopentanoate + L-Glutamate (R01090, EC 2.6.1.42). Catalysed by branched-chain amino acid aminotransferase: ilvE (H3L93_01705).
- L-Valine <=> 3-Methyl-2-oxobutanoic acid. L-Valine + 2-Oxoglutarate <=> 3-Methyl-2-oxobutanoic acid + L-Glutamate (R01214, EC 2.6.1.42). Catalysed by branched-chain amino acid aminotransferase: ilvE.
- L-Isoleucine <=> (S)-3-Methyl-2-oxopentanoic acid. L-Isoleucine + 2-Oxoglutarate <=> (S)-3-Methyl-2-oxopentanoic acid + L-Glutamate (R02199, EC 2.6.1.42). Catalysed by branched-chain amino acid aminotransferase: ilvE.
